Protein translocation > chloroplast > thylakoid membrane SRP insertion system > TIC-to-SRP handover factor (LTD)
Marchantia polymorpha, MapMan bin assignment (PLAZA 5.0)

Identifier: 23.1.7.1
Parent bin: Protein translocation > chloroplast > thylakoid membrane SRP insertion system

Genes assigned to this bin (1):
- Mapoly0006s0110
